Glycine cleavage in Saccharophagus degradans 2-40

Genome GCF_000013665.1 (Gammaproteobacteria); 5 of 5 orthologous groups present.

- GcvP1, Glycine cleavage system protein P (pyridoxal-binding), N-terminal domain (COG0403; EC 1.4.4.2): SDE_RS12950 (WP_011468953.1, 964 aa)
  N(6)-[(R)-lipoyl]-L-lysyl-[glycine-cleavage complex H protein] + glycine + H(+) = N(6)-[(R)-S(8)-aminomethyldihydrolipoyl]-L-lysyl-[glycine-cleavage complex H protein] + CO2
- GcvP2, Glycine cleavage system protein P (pyridoxal-binding), C-terminal domain (COG1003; EC 1.4.4.2): SDE_RS12950 (WP_011468953.1, 964 aa)
  N(6)-[(R)-lipoyl]-L-lysyl-[glycine-cleavage complex H protein] + glycine + H(+) = N(6)-[(R)-S(8)-aminomethyldihydrolipoyl]-L-lysyl-[glycine-cleavage complex H protein] + CO2
- GcvT, Glycine cleavage system protein T (aminomethyltransferase) (COG0404; EC 2.1.2.10): SDE_RS01795 (WP_011466826.1, 363 aa)
  N(6)-[(R)-S(8)-aminomethyldihydrolipoyl]-L-lysyl-[protein] + (6S)-5,6,7,8-tetrahydrofolate = N(6)-[(R)-dihydrolipoyl]-L-lysyl-[protein] + (6R)-5,10-methylene-5,6,7,8-tetrahydrofolate + NH4(+)
- GcvH, Glycine cleavage system protein H (lipoate-binding) (COG0509): SDE_RS01800 (WP_011466827.1, 130 aa)
- Lpd, Dihydrolipoyl dehydrogenase (COG1249; EC 1.8.1.4): SDE_RS09435 (WP_011468285.1, 466 aa), SDE_RS09720 (WP_011468329.1, 449 aa), SDE_RS11040 (WP_011468582.1, 484 aa), SDE_RS13165 (WP_011468993.1, 465 aa), SDE_RS19080 (WP_011470123.1, 704 aa)
  N(6)-[(R)-dihydrolipoyl]-L-lysyl-[protein] + NAD(+) = N(6)-[(R)-lipoyl]-L-lysyl-[protein] + NADH + H(+)
